One subsystem of EMBL GEMs Geobacter lovleyi SZ, a genome-scale metabolic model of Geobacter lovleyi SZ: 60 reactions and 60 genes.
The model file names no subsystems; reactions are grouped by the subsystem or pathway that their identifiers have in BiGG, VMH, KEGG or MetaCyc, so a group may be only a fragment of its pathway.

1. Arabinose-5-phosphate isomerase, EC 5.3.1.13
   D-Ribulose 5-phosphate <-> D-Arabinose 5-phosphate  (cytosol)
   Genes: WP_012470225.1

2. N-acetylmuramate 6-phosphate hydrolase, EC 4.2.1.126
   N-acetylmuramate 6-phosphate + H2O -> N-Acetyl-D-glucosamine 6-phosphate + D-Lactate  (cytosol)

3. N-acetylmannosamine 6-phosphate epimerase, EC 5.1.3.9
   N-Acetyl-D-mannosamine 6-phosphate <-> N-Acetyl-D-glucosamine 6-phosphate  (cytosol)

4. N-Acetylneuraminate lyase, EC 4.1.3.3
   N-Acetylneuraminate -> N-Acetyl-D-mannosamine + Pyruvate  (cytosol)

5. N-acetyl-D-mannosamine kinase, EC 2.7.1.60
   N-Acetyl-D-mannosamine + ATP -> N-Acetyl-D-mannosamine 6-phosphate + ADP + H+  (cytosol)
   Genes: WP_012470218.1

6. Methylisocitrate lyase, EC 4.1.3.30
   Methylisocitrate <-> Pyruvate + Succinate  (cytosol)

7. 3-oxoacid CoA-transferase (Succinyl-CoA: 3-methylbutanoate)
   Succinyl-CoA + 3-Methylbutanoic acid <-> Succinate + Isovaleryl-CoA  (cytosol)

8. 4-methyl-2-oxopentaoate dehydrogenase (ferredoxin)
   4-Methyl-2-oxopentanoate + CoA + Ferredoxin (oxidized form 4:2) <-> CO2 + H+ + Isovaleryl-CoA + Ferredoxin (reduced form 4:2)  (cytosol)
   Genes: WP_012470357.1 and WP_012470358.1 and WP_012470359.1 and WP_012470360.1

9. Pyruvate synthase
   2-Oxobutanoate + CoA + Ferredoxin (oxidized form 4:2) <-> CO2 + H+ + Propanoyl-CoA + Ferredoxin (reduced form 4:2)  (cytosol)
   Genes: WP_012470357.1 and WP_012470358.1 and WP_012470359.1 and WP_012470360.1

10. 3-methyl-2-oxobutanoate dehydrogenase (ferredoxin)
   3-Methyl-2-oxobutanoate + CoA + Ferredoxin (oxidized form 4:2) <-> CO2 + H+ + Isobutyryl-CoA + Ferredoxin (reduced form 4:2)  (cytosol)
   Genes: WP_012470357.1 and WP_012470358.1 and WP_012470359.1 and WP_012470360.1

11. 3-methyl-2-oxopentanoate dehydrogenase (ferredoxin)
   (S)-3-Methyl-2-oxopentanoate + CoA + Ferredoxin (oxidized form 4:2) <-> CO2 + H+ + 2-Methylbutanoyl-CoA + Ferredoxin (reduced form 4:2)  (cytosol)
   Genes: WP_012470357.1 and WP_012470358.1 and WP_012470359.1 and WP_012470360.1

12. 2-methylcitrate synthase, EC 2.3.3.5
   H2O + Oxaloacetate + Propanoyl-CoA -> 2-Methylcitrate + CoA + H+  (cytosol)
   Genes: WP_012469445.1

13. 2-methylcitrate dehydratase, EC 4.2.1.79
   2-Methylcitrate -> Cis-2-Methylaconitate + H2O  (cytosol)

14. 2-methylisocitrate dehydratase, EC 4.2.1.99
   Cis-2-Methylaconitate + H2O <-> Methylisocitrate  (cytosol)
   Genes: WP_012469670.1 or WP_012469942.1

15. Propanoyl-CoA: succinate CoA-transferase, EC 2.8.3.1
   Propanoyl-CoA + Succinate -> Propionate (n-C3:0) + Succinyl-CoA  (cytosol)
   Genes: WP_012468430.1

16. Acetate-CoA ligase (ADP-forming), EC 6.2.1.13
   ATP + CoA + Propionate (n-C3:0) -> ADP + Phosphate + Propanoyl-CoA  (cytosol)

17. Phosphate acetyltransferase, EC 2.3.1.8
   Phosphate + Propanoyl-CoA -> CoA + Propanoyl phosphate  (cytosol)
   Genes: WP_012469280.1 or WP_012471062.1

18. Propionate kinase, EC 2.7.2.15
   ADP + Propanoyl phosphate <-> ATP + Propionate (n-C3:0)  (cytosol)
   Genes: WP_012469810.1

19. Methylmalonyl-CoA mutase
   Succinyl-CoA -> (S)-Methylmalonyl-CoA  (cytosol)
   Genes: WP_012471290.1

20. Methylmalonyl-CoA decarboxylase, EC 4.1.1.9
   H+ + (S)-Methylmalonyl-CoA -> CO2 + Propanoyl-CoA  (cytosol)
   Genes: WP_012469444.1

21. Methylmalonyl-CoA epimerase, EC 5.1.99.1
   (R)-Methylmalonyl-CoA <-> (S)-Methylmalonyl-CoA  (cytosol)
   Genes: WP_012471288.1

22. Methylmalonyl-CoA mutase, EC 5.4.99.2
   Succinyl-CoA -> (R)-Methylmalonyl-CoA  (cytosol)
   Genes: WP_012471290.1

23. Alcohol dehydrogenase (methanol), EC 1.1.1.244
   Methanol + NAD+ <-> Formaldehyde + H+ + NADH  (cytosol)
   Genes: WP_012468550.1

24. Alcohol dehydrogenase (glycerol), EC 1.1.1.72
   D-Glyceraldehyde + H+ + NADH <-> Glycerol + NAD+  (cytosol)
   Genes: WP_012471556.1

25. Glycerol dehydrogenase, EC 1.1.1.6
   Glycerol + NAD+ -> Dihydroxyacetone + H+ + NADH  (cytosol)
   Genes: WP_012468794.1

26. Glycerol kinase, EC 2.7.1.30
   ATP + Glycerol -> ADP + Glycerol 3-phosphate + H+  (cytosol)
   Genes: WP_012470731.1

27. Glycerol-3-phosphate dehydrogenase (NADP), EC 1.1.1.94
   Glycerol 3-phosphate + NADP+ <-> Dihydroxyacetone phosphate + H+ + NADPH  (cytosol)
   Genes: WP_012468126.1

28. Alkaline phosphatase, EC 3.1.3.2
   Dihydroxyacetone phosphate + H2O -> Dihydroxyacetone + Phosphate  (cytosol)
   Genes: WP_012468679.1

29. Tagatose-bisphosphate aldolase, EC 4.1.2.40
   D-Tagatose 1,6-biphosphate <-> Dihydroxyacetone phosphate + Glyceraldehyde 3-phosphate  (cytosol)

30. Alcohol dehydrogenase (butanol), EC 1.1.1, 1.1.1.-
   NAD+ + Butanol <-> Butanal + H+ + NADH  (cytosol)
   Genes: WP_012468550.1 or WP_012470910.1 or WP_012471556.1

31. L-fucose isomerase, EC 5.3.1.3
   D Arabinose <-> D-Ribulose  (cytosol)
   Genes: WP_012469216.1

32. 3,5-cyclic-nucleotide phosphodiesterase
   H2O + Cyclic diguanosine monophosphate -> H+ + 5-Phosphoguanylyl(3->5)guanosine  (cytosol)
   Genes: WP_012468154.1 or WP_012468487.1 or WP_012468785.1 or WP_012468834.1 or WP_012469627.1 or WP_012469660.1 or WP_012470094.1 or WP_012470100.1 or WP_012470720.1 or WP_012470764.1 or WP_012470822.1 or WP_012471358.1 or WP_049759622.1 or WP_083768571.1

33. Galactokinase, EC 2.7.1.6
   ATP + D-Galactose <-> ADP + Alpha-D-Galactose 1-phosphate + H+  (cytosol)
   Genes: WP_012468875.1

34. UDPglucose--hexose-1-phosphate uridylyltransferase, EC 2.7.7.12
   Alpha-D-Galactose 1-phosphate + UDPglucose <-> D-Glucose 1-phosphate + UDPgalactose  (cytosol)
   Genes: WP_012468494.1

35. Phosphoglucomutase, EC 5.4.2.5
   D-Glucose 1-phosphate <-> D-Glucose 6-phosphate  (cytosol)
   Genes: WP_012469663.1 or WP_012471349.1

36. Alpha,alpha-trehalose-phosphate synthase (UDP-forming), EC 2.4.1.15
   D-Glucose 6-phosphate + UDPglucose -> H+ + Alpha,alpha'-Trehalose 6-phosphate + UDP  (cytosol)
   Genes: WP_012469866.1

37. Trehalose-phosphatase, EC 3.1.3.12
   H2O + Alpha,alpha'-Trehalose 6-phosphate -> Phosphate + Trehalose  (cytosol)
   Genes: WP_012469863.1

38. Maltose trehalose isomerase, EC 5.4.99.16
   Trehalose <-> Maltose  (cytosol)

39. Amylomaltase (maltotriose), EC 2.4.1.25
   Maltose + Maltotriose -> D-Glucose + Maltotetraose  (cytosol)
   Genes: WP_012470096.1

40. Amylomaltase (maltotetraose), EC 2.4.1.25
   Maltose + Maltotetraose -> D-Glucose + Maltopentaose  (cytosol)
   Genes: WP_012470096.1

41. Amylomaltase (maltopentaose), EC 2.4.1.25
   Maltose + Maltopentaose -> D-Glucose + Maltohexaose  (cytosol)
   Genes: WP_012470096.1

42. Amylomaltase (maltohexaose), EC 2.4.1.25
   Maltose + Maltohexaose -> D-Glucose + Maltoheptaose  (cytosol)
   Genes: WP_012470096.1

43. Maltooligosyltrehalose synthase (maltoheptaose)
   Maltoheptaose -> Maltopentaosyltrehalose  (cytosol)

44. Maltooligosyltrehalose trehalohydrolase (maltopentaosyltrehalose)
   H2O + Maltopentaosyltrehalose -> Maltopentaose + Trehalose  (cytosol)

45. Maltooligosyltrehalose synthase (maltopentaose)
   Maltopentaose -> Maltotriosyltrehalose  (cytosol)

46. Maltooligosyltrehalose trehalohydrolase (maltotriosyltrehalose)
   H2O + Maltotriosyltrehalose -> Maltotriose + Trehalose  (cytosol)

47. UDPglucose 4-epimerase, EC 5.1.3.2
   UDPglucose <-> UDPgalactose  (cytosol)
   Genes: WP_012468876.1 or WP_012468955.1 or WP_012471395.1

48. Galactitol-1-phosphate dehydrogenase, EC 1.1.1.251, 1.1.1.
   Galactitol 1-phosphate + NAD+ <-> H+ + NADH + D-Tagatose 6-phosphate  (cytosol)

49. Phosphofructokinase, EC 2.7.1.56
   ATP + D-Tagatose 6-phosphate -> ADP + H+ + D-Tagatose 1,6-biphosphate  (cytosol)
   Genes: WP_012470558.1

50. Hydroxypyruvate reductase (NADH), EC 1.1.1.81
   H+ + Hydroxypyruvate + NADH -> (R)-Glycerate + NAD+  (cytosol)
   Genes: WP_012470434.1

51. Lactaldehyde dehydrogenase, EC 1.2.1.22
   H2O + L-Lactaldehyde + NAD+ -> 2 H+ + L-Lactate + NADH  (cytosol)
   Genes: WP_012470910.1

52. 2-oxopent-4-enoate hydratase, EC 4.2.1.80
   H2O + 2-Oxopent-4-enoate -> 4-Hydroxy-2-oxopentanoate  (cytosol)

53. 4-hydroxy-2-oxopentanoate aldolase, EC 4.1.3.39
   4-Hydroxy-2-oxopentanoate -> Acetaldehyde + Pyruvate  (cytosol)
   Genes: WP_012468869.1

54. Phenylacetate-CoA ligase, EC 6.2.1.30
   ATP + CoA + Phenylacetic acid -> AMP + Phenylacetyl-CoA + Diphosphate  (cytosol)
   Genes: WP_012469913.1 or WP_012469965.1

55. Phosphoglycolate phosphatase, EC 3.1.3.18
   2-Phosphoglycolate + H2O -> Glycolate + Phosphate  (cytosol)
   Genes: WP_012469672.1 or WP_012470826.1

56. Glycolate oxidase
   Glycolate + Menaquinone 8 -> Glyoxylate + Menaquinol 8  (cytosol)
   Genes: WP_012468548.1 and WP_012471294.1

57. Glycine transaminase, EC 2.6.1.44
   L-Glutamate + Glyoxylate -> 2-Oxoglutarate + Glycine  (cytosol)
   Genes: WP_012471375.1

58. Phosphomannomutase, EC 5.4.2.8
   D-Mannose 1-phosphate <-> D-Mannose 6-phosphate  (cytosol)
   Genes: WP_012469663.1 or WP_012471349.1

59. Mannose-6-phosphate isomerase, EC 5.3.1.8
   D-Mannose 6-phosphate <-> D-Fructose 6-phosphate  (cytosol)
   Genes: WP_012468492.1 or WP_012469718.1

60. Phosphopentomutase, EC 5.4.2, 5.4.2.2, 5.4.2.7
   Alpha-D-Ribose 1-phosphate <-> Alpha-D-Ribose 5-phosphate  (cytosol)
   Genes: WP_012469663.1 or WP_012471349.1

Subsystem: Alternate Carbon Metabolism